Organism: Homo sapiens

Components:
- RAB36 (Ras-related protein Rab-36, UniProt O95755)
- RILP (Rab-interacting lysosomal protein, UniProt Q96NA2)

hu.MAP: huMAP3_02547.1
Evidence: machine learning method evidence used in automatic assertion (ECO:0008004)

Complex: Predicted complex RAB36-RILP
Complex Portal accession: CPX-23801